Pathway: Cobalamin transport and metabolism - Litorilituus sediminis
KEGG pathway lsd04980
Organism: Litorilituus sediminis (Prokaryotes > Bacteria > other Gammaproteobacteria > Litorilituus)
Projected from a reference pathway through KEGG orthologs, so not all of it need apply to this organism.
Only part of this genome's gene assignments is listed here.
Class: Organismal Systems > Digestive system

[Genes]
  EMK97_06870: methionine synthase [K00548; EC 2.1.1.13]
